Organism: Chlamydomonas reinhardtii
Source: MapMan bin assignment (MapMan 3, JGI v5.5)

Genes assigned to this bin (1):
- CHLRE_01g010900v5 (uncharacterized protein)

MapMan bin: glycolysis > cytosolic branch > glyceraldehyde 3-phosphate dehydrogenase (GAP-DH);PS > calvin cycle > GAP
Parent bin: glycolysis > cytosolic branch > glyceraldehyde 3-phosphate dehydrogenase (GAP-DH);PS > calvin cycle
